KBase model GCF_000829415.1: Synthesis and degradation of ketone bodies
Organism: Pseudomonas sp. StFLB209
3 reactions and 4 genes.
The model file names no subsystems; reactions are grouped by the subsystem or pathway that their identifiers have in BiGG, VMH, KEGG or MetaCyc, so a group may be only a fragment of its pathway.

1. (R)-3-Hydroxybutanoate:NAD+ oxidoreductase (rxn00992_c0), EC 1.1.1.30
   NAD + (R)-3-Hydroxybutanoate <-> NADH + H+ + Acetoacetate  (cytosol)
   Genes: PSCI_RS10680
   KEGG R01361

2. succinyl-CoA:acetoacetate CoA-transferase (rxn00290_c0), EC 2.8.3.5
   Succinyl-CoA + Acetoacetate <-> Succinate + Acetoacetyl-CoA  (cytosol)
   Genes: PSCI_RS27440 or PSCI_RS27435
   KEGG R00410

3. (S)-3-hydroxy-3-methylglutaryl-CoA acetoacetate-lyase (acetyl-CoA-forming) (rxn00991_c0), EC 4.1.3.4
   HMG-CoA <-> Acetyl-CoA + Acetoacetate  (cytosol)
   Genes: PSCI_RS06415
   KEGG R01360